Organism: Rhizobium rosettiformans. Proteins placed by automatic annotation (unreviewed entries).

Sub-pathway: L-tryptophan from chorismate
Step 1 of 5: anthranilate synthase (EC 4.1.3.27). Genes: HNR26_002775 (A0A7W8HRD6)
  chorismate + L-glutamine = anthranilate + pyruvate + L-glutamate + H(+) [RHEA:21732]
Step 2 of 5: anthranilate phosphoribosyltransferase (EC 2.4.2.18). Genes: trpD (HNR26_002475, A0A7W8HQH2)
  N-(5-phospho-beta-D-ribosyl)anthranilate + diphosphate = 5-phospho-alpha-D-ribose 1-diphosphate + anthranilate [RHEA:11768]
Step 3 of 5: phosphoribosylanthranilate isomerase (EC 5.3.1.24). Genes: trpF (HNR26_001494, A0A7W8HNL7)
  N-(5-phospho-beta-D-ribosyl)anthranilate = 1-(2-carboxyphenylamino)-1-deoxy-D-ribulose 5-phosphate [RHEA:21540]
Step 4 of 5: indole-3-glycerol-phosphate synthase (EC 4.1.1.48). Genes: trpC (HNR26_002476, A0A7W8HQQ1)
  1-(2-carboxyphenylamino)-1-deoxy-D-ribulose 5-phosphate + H(+) = (1S,2R)-1-C-(indol-3-yl)glycerol 3-phosphate + CO2 + H2O [RHEA:23476]
Step 5 of 5: tryptophan synthase (EC 4.2.1.20). Genes: trpB (HNR26_001493, A0A7W8HQI6), trpA (HNR26_001492, A0A7W8MCQ7)
  (1S,2R)-1-C-(indol-3-yl)glycerol 3-phosphate + L-serine = D-glyceraldehyde 3-phosphate + L-tryptophan + H2O [RHEA:10532]

Pathway: L-tryptophan biosynthesis (amino-acid biosynthesis) in Rhizobium rosettiformans.
